MapMan bin: Protein biosynthesis > organelle machinery > plastidial ribosome > small ribosomal subunit proteome > component psRPS10
Species: Magnolia biondii
Database: MapMan bin assignment (PLAZA 5.0)
Identifier: 17.7.2.2.10
Parent bin: Protein biosynthesis > organelle machinery > plastidial ribosome > small ribosomal subunit proteome

Genes assigned to this bin (1):
- MBI19_g45743_MAGBIO
